Non-phosphorylated Entner-Doudoroff pathway in Agromyces aureus AR33

Genome GCF_001660485.1 (Actinomycetota); 6 of 11 orthologous groups present.

- Gdh, Glucose 1-dehydrogenase (COG1063; EC 1.1.1.47): ATC03_RS00555 (WP_067871814.1, 347 aa), ATC03_RS06860 (WP_067874772.1, 344 aa), ATC03_RS07775 (WP_067881725.1, 339 aa), ATC03_RS10590 (WP_067876634.1, 391 aa), ATC03_RS17875 (WP_067880105.1, 386 aa), ATC03_RS18780 (WP_067880529.1, 349 aa), ATC03_RS19080 (WP_067880669.1, 347 aa), ATC03_RS19260 (WP_067880766.1, 385 aa)
- Gld, Glucose 1-dehydrogenase (COG2303; EC 1.1.5.9): ATC03_RS16235 (WP_067879361.1, 550 aa)
- GntK, Gluconate kinase (COG3265; EC 2.7.1.12): ATC03_RS16145 (WP_067879308.1, 174 aa)
- GntF, Gluconate kinase (COG1070; EC 2.7.1.12): ATC03_RS01170 (WP_084003168.1, 512 aa), ATC03_RS02245 (WP_067872624.1, 551 aa), ATC03_RS05095 (WP_067873941.1, 464 aa)
- Gad, Gluconate dehydratase (COG4948; EC 4.2.1.39): ATC03_RS01715 (WP_067872371.1, 335 aa), ATC03_RS04985 (WP_067873884.1, 354 aa), ATC03_RS11085 (WP_067881945.1, 412 aa), ATC03_RS13110 (WP_067877861.1, 362 aa), ATC03_RS13135 (WP_067877877.1, 440 aa), ATC03_RS14880 (WP_067878730.1, 400 aa)
- GarK, Glycerate 2-kinase (COG1929; EC 2.7.1.165): ATC03_RS05065 (WP_067873925.1, 373 aa)
Not found in this genome: Gnl (COG3386), CutA (COG1529), CutB (COG1319), CutC (COG2080), GckA (COG2379)
